Glycerol degradation I

Organism: Saccharum spontaneum
Source: Plant Reactome R-SSP-1119321; GO: glycerol catabolic process (GO:0019563)

Inferred computationally, by protein orthology, from the curated rice pathway; names of forms and residue numbers follow that pathway's proteins.

Parent pathway: Carbohydrate metabolism

Steps in order:

Step 1. Glycerol kinase
ATP + Glycerol -> ADP + G3P
Takes place in: cytosol
Catalyst: glycerol kinase, glycerol kinase activity (EC 2.7.1.30)
Where:
  G3P = sn-glycerol 3-phosphate(2-)
  glycerol kinase = any of Sspon.05G0002420-1A, Homologues of FGGY family of carbohydrate kinases (LOC_OS02G08130)
  Homologues of FGGY family of carbohydrate kinases (LOC_OS02G08130) = any of Sspon.05G0022540-1B, Sspon.05G0022540-1P
Leads to: step 2

Step 2. Glycerol-3-phosphate dehydrogenase
G3P + ubiquinone -> DHAP + ubiquinol
Takes place in: cytosol
Catalyst: Homologues of glycerol-3-phosphate dehydrogenase (LOC_Os04g14790), glycerol-3-phosphate dehydrogenase (quinone) activity (EC 1.1.5.3)
Where:
  ubiquinone = ubiquinones
  DHAP = glycerone phosphate(2-)
  Homologues of glycerol-3-phosphate dehydrogenase (LOC_Os04g14790) = any of Sspon.05G0013810-2C, Sspon.05G0013810-3D

Genes (5): Sspon.05G0002420-1A, Sspon.05G0013810-2C, Sspon.05G0013810-3D, Sspon.05G0022540-1B, Sspon.05G0022540-1P